Folate biosynthesis - Cucumis melo (muskmelon)
KEGG pathway cmo00790
Organism: Cucumis melo (muskmelon) (Eukaryotes > Plants > Eudicots > Cucumber family)
Projected from a reference pathway through KEGG orthologs, so not all of it need apply to this organism.
Class: Metabolism > Metabolism of cofactors and vitamins

[Tetrahydrofolate biosynthesis, GTP => THF (module M00126, complete in this genome)]
1) GTP => Formamidopyrimidine nucleoside triphosphate. GTP + H2O <=> Formamidopyrimidine nucleoside triphosphate (R00428, EC 3.5.4.16). Catalysed by GTP cyclohydrolase IA: 103497585.
2) Formamidopyrimidine nucleoside triphosphate => 2,5-Diaminopyrimidine nucleoside triphosphate. Formamidopyrimidine nucleoside triphosphate + H2O <=> 2,5-Diaminopyrimidine nucleoside triphosphate + Formate (R05046, EC 3.5.4.16). Catalysed by GTP cyclohydrolase IA: 103497585.
3) 2,5-Diaminopyrimidine nucleoside triphosphate <=> 2,5-Diamino-6-(5'-triphosphoryl-3',4'-trihydroxy-2'-oxopentyl)-amino-4-oxopyrimidine (R05048, EC 3.5.4.16). Catalysed by GTP cyclohydrolase IA: 103497585.
4) 2,5-Diamino-6-(5'-triphosphoryl-3',4'-trihydroxy-2'-oxopentyl)-amino-4-oxopyrimidine => 7,8-Dihydroneopterin 3'-triphosphate. 7,8-Dihydroneopterin 3'-triphosphate + H2O <=> 2,5-Diamino-6-(5'-triphosphoryl-3',4'-trihydroxy-2'-oxopentyl)-amino-4-oxopyrimidine (R04639, EC 3.5.4.16). Catalysed by GTP cyclohydrolase IA: 103497585.
5) 7,8-Dihydroneopterin 3'-triphosphate => Dihydroneopterin phosphate. Reaction R04638. No gene is listed for this step.
6) Dihydroneopterin phosphate => 7,8-Dihydroneopterin. Reaction R04621. No gene is listed for this step.
Alternative to steps 5-6: 7,8-Dihydroneopterin 3'-triphosphate => 7,8-Dihydroneopterin. 7,8-Dihydroneopterin 3'-triphosphate + 3 H2O <=> 7,8-Dihydroneopterin + 3 Orthophosphate (R04620, EC 3.1.3.1). Catalysed by alkaline phosphatase D: 103493872.
7) 7,8-Dihydroneopterin => 6-(Hydroxymethyl)-7,8-dihydropterin. 7,8-Dihydroneopterin <=> Glycolaldehyde + 6-(Hydroxymethyl)-7,8-dihydropterin (R03504, EC 4.1.2.25). Catalysed by 7,8-dihydroneopterin aldolase/epimerase/oxygenase: 103495808.
8) 6-(Hydroxymethyl)-7,8-dihydropterin => 6-Hydroxymethyl-7,8-dihydropterin diphosphate. ATP + 6-(Hydroxymethyl)-7,8-dihydropterin <=> AMP + 6-Hydroxymethyl-7,8-dihydropterin diphosphate (R03503, EC 2.7.6.3). Catalysed by 2-amino-4-hydroxy-6-hydroxymethyldihydropteridine diphosphokinase / dihydropteroate synthase: 103496695.
9) From the product of step 7: 6-(Hydroxymethyl)-7,8-dihydropterin => Dihydropteroate. 6-(Hydroxymethyl)-7,8-dihydropterin + 4-Aminobenzoate <=> Dihydropteroate + H2O (R03066, EC 2.5.1.15). Catalysed by 2-amino-4-hydroxy-6-hydroxymethyldihydropteridine diphosphokinase / dihydropteroate synthase: 103496695.
10) From the product of step 8: 6-Hydroxymethyl-7,8-dihydropterin diphosphate => Dihydropteroate. 6-Hydroxymethyl-7,8-dihydropterin diphosphate + 4-Aminobenzoate <=> Diphosphate + Dihydropteroate (R03067, EC 2.5.1.15). Catalysed by 2-amino-4-hydroxy-6-hydroxymethyldihydropteridine diphosphokinase / dihydropteroate synthase: 103496695.
11) Dihydropteroate => Dihydrofolate. ATP + Dihydropteroate + L-Glutamate <=> ADP + Orthophosphate + Dihydrofolate (R02237, EC 6.3.2.12, 6.3.2.17). Catalysed by folylpolyglutamate synthase: 103486953, 103498061; dihydrofolate synthase: 103503019.
12) Dihydrofolate <=> Tetrahydrofolate. Tetrahydrofolate + NAD+ <=> Dihydrofolate + NADH + H+ (R00936, EC 1.5.1.3). Catalysed by dihydrofolate reductase / thymidylate synthase: 103499691. Alternatively: Tetrahydrofolate + NADP+ <=> Dihydrofolate + NADPH + H+ (R00939, EC 1.5.1.3). Catalysed by dihydrofolate reductase / thymidylate synthase: 103499691.

[Molybdenum cofactor biosynthesis, GTP => molybdenum cofactor (module M00880, complete in this genome)]
1) GTP => (8S)-3',8-Cyclo-7,8-dihydroguanosine 5'-triphosphate. GTP + S-Adenosyl-L-methionine + Reduced acceptor <=> (8S)-3',8-Cyclo-7,8-dihydroguanosine 5'-triphosphate + 5'-Deoxyadenosine + L-Methionine + Acceptor (R09394, EC 4.1.99.22). Catalysed by GTP 3',8-cyclase: 103499881.
2) (8S)-3',8-Cyclo-7,8-dihydroguanosine 5'-triphosphate => Precursor Z. (8S)-3',8-Cyclo-7,8-dihydroguanosine 5'-triphosphate + H2O <=> Precursor Z + Diphosphate (R11372, EC 4.6.1.17). Catalysed by cyclic pyranopterin monophosphate synthase: 103500462.
3) Precursor Z => Molybdopterin. Precursor Z + 2 Thiocarboxy-[sulfur-carrier protein] <=> Molybdopterin + 2 Sulfur-carrier protein (R09395, EC 2.8.1.12). Catalysed by molybdopterin synthase catalytic subunit: 103491449.
4) Molybdopterin => Adenylated molybdopterin. ATP + Molybdopterin <=> Diphosphate + Adenylated molybdopterin (R09726, EC 2.7.7.75). Catalysed by gephyrin: 103492442.
5) Adenylated molybdopterin => Molybdoenzyme molybdenum cofactor. Adenylated molybdopterin + Molybdate <=> Molybdoenzyme molybdenum cofactor + AMP + H2O (R09735, EC 2.10.1.1). Catalysed by gephyrin: 103492442.

[Further reactions]
GTP => 2,5-Diamino-6-(5-phospho-D-ribosylamino)pyrimidin-4(3H)-one. GTP + 4 H2O <=> Formate + 2,5-Diamino-6-(5-phospho-D-ribosylamino)pyrimidin-4(3H)-one + 2 Orthophosphate (R00425, EC 3.5.4.25). Catalysed by 3,4-dihydroxy 2-butanone 4-phosphate synthase / GTP cyclohydrolase II: 103501159, 103488598.
7,8-Dihydroneopterin => 7,8-Dihydroxanthopterin. 7,8-Dihydroneopterin + Oxygen <=> 7,8-Dihydroxanthopterin + Formate + Glycolaldehyde (R11037, EC 1.13.11.81). Catalysed by 7,8-dihydroneopterin aldolase/epimerase/oxygenase: 103495808.
7,8-Dihydroneopterin <=> 7,8-Dihydromonapterin (R11073, EC 5.1.99.8). Catalysed by 7,8-dihydroneopterin aldolase/epimerase/oxygenase: 103495808.
Dihydrofolate <=> Folate. Dihydrofolate + NAD+ <=> Folate + NADH + H+ (R02235, EC 1.5.1.3). Catalysed by dihydrofolate reductase / thymidylate synthase: 103499691.
Folate => Tetrahydrofolate. Tetrahydrofolate + 2 NAD+ <=> Folate + 2 NADH + 2 H+ (R00937, EC 1.5.1.3). Catalysed by dihydrofolate reductase / thymidylate synthase: 103499691.
Tetrahydrofolate <=> THF-L-glutamate. ATP + Tetrahydrofolate + L-Glutamate <=> ADP + Orthophosphate + THF-L-glutamate (R00942, EC 6.3.2.17). Catalysed by folylpolyglutamate synthase: 103486953, 103498061.
Folate => Tetrahydrofolate. Tetrahydrofolate + 2 NADP+ <=> Folate + 2 NADPH + 2 H+ (R00940, EC 1.5.1.3). Catalysed by dihydrofolate reductase / thymidylate synthase: 103499691.
Dihydrofolate <=> Folate. Dihydrofolate + NADP+ <=> Folate + NADPH + H+ (R02236, EC 1.5.1.3). Catalysed by dihydrofolate reductase / thymidylate synthase: 103499691.
6-Pyruvoyltetrahydropterin => 6-Lactoyl-5,6,7,8-tetrahydropterin. 6-Lactoyl-5,6,7,8-tetrahydropterin + NADP+ <=> 6-Pyruvoyltetrahydropterin + NADPH + H+ (R04285, EC 1.1.1.184). Catalysed by carbonyl reductase 1: 103488873, 103502267.
4a-Hydroxytetrahydrobiopterin => Dihydrobiopterin. 4a-Hydroxytetrahydrobiopterin <=> Dihydrobiopterin + H2O (R04734, EC 4.2.1.96). Catalysed by 4a-hydroxytetrahydrobiopterin dehydratase: 103484393, 103482540.
Sepiapterin => 7,8-Dihydrobiopterin. 7,8-Dihydrobiopterin + NADP+ <=> Sepiapterin + NADPH + H+ (R02975, EC 1.1.1.184). Catalysed by carbonyl reductase 1: 103488873, 103502267.
Molybdoenzyme molybdenum cofactor => Thio-molybdenum cofactor. Molybdoenzyme molybdenum cofactor + L-Cysteine + Reduced acceptor + H+ <=> Thio-molybdenum cofactor + L-Alanine + H2O + Acceptor (R11583, EC 2.8.1.9). Catalysed by molybdenum cofactor sulfurtransferase: 103496300.
Chorismate => 4-Amino-4-deoxychorismate. Chorismate + L-Glutamine <=> 4-Amino-4-deoxychorismate + L-Glutamate (R01716, EC 2.6.1.85). Catalysed by para-aminobenzoate synthetase: 103489472.
4-Amino-4-deoxychorismate => 4-Aminobenzoate. 4-Amino-4-deoxychorismate <=> 4-Aminobenzoate + Pyruvate (R05553, EC 4.1.3.38). Catalysed by 4-amino-4-deoxychorismate lyase: 103503592, 103501786.
THF-polyglutamate <=> THF-polyglutamate. ATP + THF-polyglutamate(n) + L-Glutamate <=> ADP + Orthophosphate + THF-polyglutamate(n+1) (R04241, EC 6.3.2.17). Catalysed by folylpolyglutamate synthase: 103486953, 103498061.
THF-polyglutamate => Tetrahydrofolate. THF-polyglutamate + (n-1) H2O <=> Tetrahydrofolate + (n-1) L-Glutamate (R04242, EC 3.4.19.9). Catalysed by gamma-glutamyl hydrolase: 103501819.

[Modules complete in this genome]
Tetrahydrofolate biosynthesis, GTP => THF (M00126)
Molybdenum cofactor biosynthesis, GTP => molybdenum cofactor (M00880)
